(R)-pantothenate biosynthesis in Actinomadura chibensis

Class: Cofactor biosynthesis. Proteins placed by automatic annotation (unreviewed entries).

Sub-pathway: (R)-pantoate from 3-methyl-2-oxobutanoate
Step 1 of 2: 3-methyl-2-oxobutanoate hydroxymethyltransferase (EC 2.1.2.11). Genes: panB (FXF69_27900, A0A5D0NGZ0), panB (FXF69_05885, A0A5D0NVL3)
  (6R)-5,10-methylene-5,6,7,8-tetrahydrofolate + 3-methyl-2-oxobutanoate + H2O = 2-dehydropantoate + (6S)-5,6,7,8-tetrahydrofolate [RHEA:11824]
Step 2 of 2: 2-dehydropantoate 2-reductase (EC 1.1.1.169). Genes: FXF69_18680 (A0A5D0NML2)
  (R)-pantoate + NADP(+) = 2-dehydropantoate + NADPH + H(+) [RHEA:16233]

Sub-pathway: beta-alanine from L-aspartate
Step 1 of 1: aspartate 1-decarboxylase (EC 4.1.1.11). Genes: panD (FXF69_33020, A0A5D0NBJ8), panD (FXF69_06460, A0A5D0NVV5)
  L-aspartate + H(+) = beta-alanine + CO2 [RHEA:19497]

Sub-pathway: (R)-pantothenate from (R)-pantoate and beta-alanine
Step 1 of 1: pantoate--beta-alanine ligase (AMP-forming) (EC 6.3.2.1). Genes: panC (FXF69_06465, A0A5D0NXB5)
  (R)-pantoate + beta-alanine + ATP = (R)-pantothenate + AMP + diphosphate + H(+) [RHEA:10912]
